Organism: Paenalicyclobacillus ferrooxydans. Proteins placed by automatic annotation (unreviewed entries).

Sub-pathway: UMP from uracil
Step 1 of 1: uracil phosphoribosyltransferase (EC 2.4.2.9). Genes: upp (AN477_15890, A0A0N8PNY4)
  UMP + diphosphate = 5-phospho-alpha-D-ribose 1-diphosphate + uracil [RHEA:13017]

Sub-pathway: UMP from uridine
Step 1 of 1: uridine/cytidine kinase (EC 2.7.1.48). Genes: udk (AN477_20665, A0A0P9CQK8)
  cytidine + ATP = CMP + ADP + H(+) [RHEA:24674]
  uridine + ATP = UMP + ADP + H(+) [RHEA:16825]

Pathway: UMP biosynthesis via salvage pathway (pyrimidine metabolism) in Paenalicyclobacillus ferrooxydans.
